External stimuli response > toxic compounds > arsenic > glutathione-mediated detoxification > class lambda glutathione S-transferase
Acer truncatum, MapMan bin assignment (PLAZA 5.0)

Identifier: 26.7.2.3.2
Parent bin: External stimuli response > toxic compounds > arsenic > glutathione-mediated detoxification

Genes assigned to this bin (1):
- Atru.chr12.604
